Organism: [Clostridium] fimetarium. Proteins placed by automatic annotation (unreviewed entries).

Member: preQ1 synthase (EC 1.7.1.13). Genes: queF (SAMN05421659_11676, A0A1I0RIZ9)
  7-aminomethyl-7-carbaguanine + 2 NADP(+) = 7-cyano-7-carbaguanine + 2 NADPH + 3 H(+) [RHEA:13409]
Member: tRNA-guanosine(34) preQ1 transglycosylase (EC 2.4.2.29). Genes: tgt (SAMN05421659_11049, A0A1I0QZC4)
  7-aminomethyl-7-carbaguanine + guanosine(34) in tRNA = 7-aminomethyl-7-carbaguanosine(34) in tRNA + guanine [RHEA:24104]
Member: S-adenosylmethionine:tRNA ribosyltransferase-isomerase (EC 2.4.99.17). Genes: queA (SAMN05421659_1027, A0A1I0MQF0)
  7-aminomethyl-7-carbaguanosine(34) in tRNA + S-adenosyl-L-methionine = epoxyqueuosine(34) in tRNA + adenine + L-methionine + 2 H(+) [RHEA:32155]
Member: epoxyqueuosine reductase (EC 1.17.99.6). Genes: queH (SAMN05421659_103148, A0A1I0NKP6)
  epoxyqueuosine(34) in tRNA + AH2 = queuosine(34) in tRNA + A + H2O [RHEA:32159]

Pathway: tRNA-queuosine biosynthesis (trna modification) in [Clostridium] fimetarium.
